Organism: Microvirga flocculans. Proteins placed by automatic annotation (unreviewed entries).

Sub-pathway: glutaryl-CoA from L-lysine
Step 6 of 6: dihydrolipoyllysine-residue succinyltransferase (EC 2.3.1.61). Genes: GGR34_002892 (A0A7W6N8Z3)
  N(6)-[(R)-dihydrolipoyl]-L-lysyl-[protein] + succinyl-CoA = N(6)-[(R)-S(8)-succinyldihydrolipoyl]-L-lysyl-[protein] + CoA [RHEA:15213]

Pathway: L-lysine degradation via saccharopine pathway (amino-acid degradation) in Microvirga flocculans.
